Coenzyme metabolism > molybdenum cofactor biosynthesis > molybdopterin biosynthesis > molybdopterin synthase complex > sulfur carrier component CNX7
Panicum hallii, MapMan bin assignment (PLAZA 5.0)

Identifier: 7.1.2.2.2
Parent bin: Coenzyme metabolism > molybdenum cofactor biosynthesis > molybdopterin biosynthesis > molybdopterin synthase complex

Genes assigned to this bin (1):
- Pahal.1G269500
